CoA synthesis in Klebsiella oxytoca ERR2221348
Subsystem of AGORA2 Klebsiella oxytoca ERR2221348, a genome-scale metabolic model of Klebsiella oxytoca ERR2221348, version 2.01. It holds 11 reactions and 12 genes.
Reactions are grouped by the subsystem they have in other AGORA2 strains.

1. 3-methyl-2-oxobutanoate hydroxymethyltransferase (MOHMT), EC 2.1.2.11
   3-methyl-2-oxobutanoate + Water + 5,10-Methylenetetrahydrofolate → 2-Dehydropantoate + 5,6,7,8-Tetrahydrofolate  (cytoplasm)
   Genes: ERR2221348.contigs.RAST.CDS.3319

2. 2 dehydropantoate 2 reductase (DPRr), EC 1.1.1.169
   2-Dehydropantoate + proton + Nicotinamide adenine dinucleotide phosphate - reduced ⇌ Nicotinamide adenine dinucleotide phosphate + (R)-Pantoate  (cytoplasm)
   Genes: ERR2221348.contigs.RAST.CDS.1048 or ERR2221348.contigs.RAST.CDS.4996 or ERR2221348.contigs.RAST.CDS.4288

3. pantothenate synthase (PANTS), EC 6.3.2.1
   beta-alanine + ATP + (R)-Pantoate → AMP + proton + (R)-Pantothenate + Diphosphate  (cytoplasm)
   Genes: ERR2221348.contigs.RAST.CDS.3320

4. Pantothenate Kinase (PNTK), EC 2.7.1.33
   ATP + (R)-Pantothenate → D-4-Phosphopantothenate + ADP + proton  (cytoplasm)
   Genes: ERR2221348.contigs.RAST.CDS.6

5. Phosphopantothenate-Cysteine Ligase (PPNCL3), EC 6.3.2.-, 6.3.2.5
   D-4-Phosphopantothenate + ATP + L-cysteine → N-((R)-4-Phosphopantothenoyl)-L-cysteine + AMP + proton + Diphosphate  (cytoplasm)
   Genes: ERR2221348.contigs.RAST.CDS.1810

6. Phosphopantothenoylcysteine Decarboxylase (PPCDC), EC 4.1.1.36
   N-((R)-4-Phosphopantothenoyl)-L-cysteine + proton → Carbon dioxide + Pantetheine 4-phosphate  (cytoplasm)
   Genes: ERR2221348.contigs.RAST.CDS.1810 and ERR2221348.contigs.RAST.CDS.1810

7. Phosphopantetheine Adenylyltransferase (Ec 2.7.7.3) (PTPAT)
   ATP + proton + Pantetheine 4-phosphate → Dephospho-CoA + Diphosphate  (cytoplasm)
   Genes: ERR2221348.contigs.RAST.CDS.1805

8. Dephospho Coenzyme A Kinase (DPCOAK), EC 2.7.1.24
   ATP + Dephospho-CoA → ADP + Coenzyme A + proton  (cytoplasm)
   Genes: ERR2221348.contigs.RAST.CDS.3355

9. (R)-4-Phosphopantothenate:L-Cysteine Ligase Ec:6.3.2.5 (r0671)
   D-4-Phosphopantothenate + CTP + L-cysteine → N-((R)-4-Phosphopantothenoyl)-L-cysteine + CMP + proton + Diphosphate  (cytoplasm)
   Genes: ERR2221348.contigs.RAST.CDS.1810

10. acyl-carrier protein synthase (ACPS1), EC 2.7.8.7
   apoprotein + Coenzyme A → acyl carrier protein + proton + adenosine 3,5-bismonophosphate(4-)  (cytoplasm)
   Genes: ERR2221348.contigs.RAST.CDS.2552 or ERR2221348.contigs.RAST.CDS.4990

11. [acyl-carrier-protein] phosphodiesterase (ACPpds), EC 3.1.4.14
   acyl carrier protein + Water → apoprotein + proton + Pantetheine 4-phosphate  (cytoplasm)
   Genes: ERR2221348.contigs.RAST.CDS.5020